Terpenoid backbone biosynthesis in Pyrobaculum neutrophilum (strain DSM 2338 / JCM 9278 / V24Sta)
Subsystem of Path2Models BMID000000141089, a genome-scale metabolic model of Pyrobaculum neutrophilum (strain DSM 2338 / JCM 9278 / V24Sta). It holds 10 reactions and 8 genes.
The model assigns no subsystems; reactions are grouped by the KEGG pathway of their KEGG reaction, so a group may be only a fragment of its pathway. Arrows are two-way because the pipeline did not curate directions.

- H(+) + CoA + (3S)-3-hydroxy-3-methylglutaryl-CoA(5-) <-> acetoacetyl-CoA(4-) + H2O + acetyl-CoA(4-) in the intracellular. acetyl-CoA:acetoacetyl-CoA C-acetyltransferase (thioester-hydrolysing, carboxymethyl-forming) (EC 2.3.3.10, 4.1.3.5), encoded by TNEU_RS06835. KEGG R01978.
- CoA + acetoacetyl-CoA(4-) <-> 2 acetyl-CoA(4-) in the intracellular. Acetyl-CoA:acetyl-CoA C-acetyltransferase (EC 2.3.1.16, 2.3.1.9), encoded by TNEU_RS01245 or TNEU_RS06845. KEGG R00238.
- H(+) + (R)-5-phosphonatomevalonate(3-) + ADP <-> ATP + (R)-mevalonate in the intracellular. ATP:(R)-mevalonate 5-phosphotransferase (EC 2.7.1.36), encoded by mvk. KEGG R02245.
- 2 H(+) + (3S)-3-hydroxy-3-methylglutaryl-CoA(5-) + 2 NADPH <-> CoA + (R)-mevalonate + 2 NADP(+) in the intracellular. (R)-Mevalonate:NADP+ oxidoreductase (CoA acylating) (EC 1.1.1.34), encoded by hmgA. KEGG R02082.
- 2 H(+) + 2 NADH(2-) + (3S)-3-hydroxy-3-methylglutaryl-CoA(5-) <-> CoA + (R)-mevalonate + 2 NAD(+) in the intracellular. (R)-Mevalonate:NAD+ oxidoreductase (CoA-acetylating) (EC 1.1.1.88), encoded by hmgA. KEGG R02081.
- Dimethylallyl diphosphate <-> Isopentenyl diphosphate in the intracellular. Isopentenyl-diphosphate delta3-delta2-isomerase (EC 5.3.3.2), encoded by fni. KEGG R01123.
- Dimethylallyl diphosphate + Isopentenyl diphosphate <-> Geranyl diphosphate + diphosphate(3-) in the intracellular. GPPSYN-RXN (EC 2.5.1.1, 2.5.1.10, 2.5.1.29), encoded by TNEU_RS00830. KEGG R01658.
- Geranyl diphosphate + Isopentenyl diphosphate <-> diphosphate(3-) + Farnesyl diphosphate in the intracellular. Geranyl-diphosphate:isopentenyl-diphosphate geranyltrans-transferase (EC 2.5.1.1, 2.5.1.10, 2.5.1.29), encoded by TNEU_RS00830. KEGG R02003.
- Farnesyl diphosphate + 8 Isopentenyl diphosphate <-> 8 diphosphate(3-) + Undecaprenyl diphosphate in the intracellular. (2E,6E)-farnesyl-diphosphate:isopentenyl-diphosphate cistransferase (adding 8 isopentenyl units) (EC 2.5.1.31), encoded by uppS. KEGG R06447.
- Farnesyl diphosphate + Isopentenyl diphosphate <-> diphosphate(3-) + Geranylgeranyl diphosphate in the intracellular. trans,trans-Farnesyl-diphosphate:isopentenyl-diphosphate farnesyltranstransferase (EC 2.5.1.29), encoded by TNEU_RS00830. KEGG R02061.

Genes: TNEU_RS01245, TNEU_RS06845, TNEU_RS06835, mvk, hmgA, fni, TNEU_RS00830, uppS